Organism: Brumimicrobium salinarum. Proteins placed by automatic annotation (unreviewed entries).

Sub-pathway: L-tryptophan from chorismate
Step 3 of 5: phosphoribosylanthranilate isomerase (EC 5.3.1.24). Genes: trpF (CW751_00405, A0A2I0R6X3)
  N-(5-phospho-beta-D-ribosyl)anthranilate = 1-(2-carboxyphenylamino)-1-deoxy-D-ribulose 5-phosphate [RHEA:21540]
Step 4 of 5: indole-3-glycerol-phosphate synthase (EC 4.1.1.48). Genes: CW751_00400 (A0A2I0R5K0)
  1-(2-carboxyphenylamino)-1-deoxy-D-ribulose 5-phosphate + H(+) = (1S,2R)-1-C-(indol-3-yl)glycerol 3-phosphate + CO2 + H2O [RHEA:23476]
Step 5 of 5: tryptophan synthase (EC 4.2.1.20). Genes: trpB (CW751_00410, A0A2I0R5H0), trpA (CW751_00415, A0A2I0R5H2)
  (1S,2R)-1-C-(indol-3-yl)glycerol 3-phosphate + L-serine = D-glyceraldehyde 3-phosphate + L-tryptophan + H2O [RHEA:10532]

Pathway: L-tryptophan biosynthesis (amino-acid biosynthesis) in Brumimicrobium salinarum.
